# Peroxisome - Bifidobacterium longum subsp. longum KACC 91563
KEGG pathway blk04146
Organism: Bifidobacterium longum subsp. longum KACC 91563 (Prokaryotes > Bacteria > Actinomycetota > Bifidobacterium)
Genes are placed on KEGG's reference pathway by orthology. The organism may not use every step.
Class: Cellular Processes > Transport and catabolism

Peroxisomes are essential organelles that play a key role in redox signalling and lipid homeostasis. They contribute to many crucial metabolic processes such as fatty acid oxidation, biosynthesis of ether lipids and free radical detoxification. The biogenesis of peroxisomes starts with the early peroxins PEX3, PEX16 and PEX19 and proceeds via several steps. The import of membrane proteins into peroxisomes needs PEX19 for recognition, targeting and insertion via docking at PEX3. Matrix proteins in the cytosol are recognized by peroxisomal targeting signals (PTS) and transported to the docking complex at the peroxisomal membrane. Peroxisomes' deficiencies lead to severe and often fatal inherited peroxisomal disorders (PD). PDs are usually classified in two groups. The first group is disorders of peroxisome biogenesis which include Zellweger syndrome, and the second group is single peroxisomal enzyme deficiencies.

Genes:
- BLNIAS_01297: isocitrate dehydrogenase [K00031; EC 1.1.1.42]
- BLNIAS_00581: long-chain-fatty-acid--CoA ligase [K01897; EC 6.2.1.3]
- fadD3 (BLNIAS_01301): long-chain-fatty acid CoA ligase [K01897; EC 6.2.1.3]
- BLNIAS_01631: AMP-dependent synthetase and ligase [K01897; EC 6.2.1.3]
- BLNIAS_02297: long-chain-fatty acid CoA ligase [K01897; EC 6.2.1.3]
- npy1 (BLNIAS_02220): npy1 [K03426; EC 3.6.1.22]
